MapMan bin: Protein translocation > peroxisome > importomer translocation system > cargo-receptor system > component Pex7
Species: Helianthus annuus
Database: MapMan bin assignment (PLAZA 5.0)
Identifier: 23.4.1.1.2
Parent bin: Protein translocation > peroxisome > importomer translocation system > cargo-receptor system

Genes assigned to this bin (1):
- HanXRQChr05g0139841
